A KEGG organism pathway
Organism: Mytilus californianus (California mussel) (Eukaryotes > Animals > other Protostomes > Mollusks)
Derived from the reference map by orthology, which does not show that the pathway is active here.

[Reaction sequence 1]
1. L-Methionine => S-Adenosyl-L-methionine. Orthophosphate + Diphosphate + S-Adenosyl-L-methionine <=> ATP + L-Methionine + H2O (R00177, EC 2.5.1.6). Catalysed by S-adenosylmethionine synthetase: 127708817, 127716010, 127716011, 127716024.
2. S-Adenosyl-L-methionine => S-Adenosyl-L-homocysteine. S-Adenosyl-L-methionine + DNA cytosine <=> S-Adenosyl-L-homocysteine + 5-Methylcytosine in DNA (R04858, EC 2.1.1.37). Catalysed by DNA (cytosine-5)-methyltransferase 1: 127728028.
3. S-Adenosyl-L-homocysteine => L-Homocysteine. S-Adenosyl-L-homocysteine + H2O <=> Adenosine + L-Homocysteine (R00192, EC 3.13.2.1). Catalysed by adenosylhomocysteinase: 127702143, 127717431.
4. L-Serine + L-Homocysteine => L-Cystathionine. L-Serine + L-Homocysteine <=> L-Cystathionine + H2O (R01290, EC 4.2.1.22). Catalysed by cystathionine beta-synthase: 127700556.

[Reaction sequence 2 (genes listed for only part of it)]
1. L-Methionine => S-Adenosyl-L-methionine. Reaction R00177 (127708817, 127716010, 127716011, 127716024), as in step 1 of reaction sequence 1.
2. S-Adenosyl-L-methionine => S-Adenosylmethioninamine. S-Adenosyl-L-methionine + H+ <=> S-Adenosylmethioninamine + CO2 (R00178, EC 4.1.1.50). Catalysed by S-adenosylmethionine decarboxylase: 127725654.
3. S-Adenosylmethioninamine => 5'-Methylthioadenosine. S-Adenosylmethioninamine + Putrescine <=> 5'-Methylthioadenosine + Spermidine (R01920, EC 2.5.1.16). Catalysed by spermidine synthase: 127708899, 127712440, 127714376, 127719327.
4. 5'-Methylthioadenosine => 5-Methylthio-D-ribose. Reaction R01401. No gene is listed for this step.
5. 5-Methylthio-D-ribose => S-Methyl-5-thio-D-ribose 1-phosphate. Reaction R04143. No gene is listed for this step.
* Alternative to steps 4-5: 5'-Methylthioadenosine => S-Methyl-5-thio-D-ribose 1-phosphate. 5'-Methylthioadenosine + Orthophosphate <=> Adenine + S-Methyl-5-thio-D-ribose 1-phosphate (R01402, EC 2.4.2.28). Catalysed by 5'-methylthioadenosine phosphorylase: 127727222.
6. S-Methyl-5-thio-D-ribose 1-phosphate <=> S-Methyl-5-thio-D-ribulose 1-phosphate (R04420, EC 5.3.1.23). Catalysed by methylthioribose-1-phosphate isomerase: 127734848.
7. S-Methyl-5-thio-D-ribulose 1-phosphate => 2,3-Diketo-5-methylthiopentyl-1-phosphate. S-Methyl-5-thio-D-ribulose 1-phosphate <=> 2,3-Diketo-5-methylthiopentyl-1-phosphate + H2O (R07392, EC 4.2.1.109). Catalysed by methylthioribulose-1-phosphate dehydratase: 127704467, 127705488, 127705581, 127705640, 127706333, 127706334, 127721162.
8. 2,3-Diketo-5-methylthiopentyl-1-phosphate => 2-Hydroxy-3-keto-5-methylthiopentenyl-1-phosphate. Reaction R07393. No gene is listed for this step.
9. 2-Hydroxy-3-keto-5-methylthiopentenyl-1-phosphate => 1,2-Dihydroxy-5-(methylthio)pent-1-en-3-one. Reaction R07394. No gene is listed for this step.
* Alternative to steps 8-9: 2,3-Diketo-5-methylthiopentyl-1-phosphate => 1,2-Dihydroxy-5-(methylthio)pent-1-en-3-one. 2,3-Diketo-5-methylthiopentyl-1-phosphate + H2O <=> 1,2-Dihydroxy-5-(methylthio)pent-1-en-3-one + Orthophosphate (R07395, EC 3.1.3.77). Catalysed by enolase-phosphatase E1: 127738206.
10. 1,2-Dihydroxy-5-(methylthio)pent-1-en-3-one => 4-Methylthio-2-oxobutanoic acid. Reaction R07364. No gene is listed for this step.
11. 4-Methylthio-2-oxobutanoic acid => L-Methionine. 4-Methylthio-2-oxobutanoic acid + L-Glutamate <=> L-Methionine + 2-Oxoglutarate (R07396, EC 2.6.1.5). Catalysed by tyrosine aminotransferase: 127702145.

[Further reactions]
* L-Cystathionine => L-Homocysteine. L-Cystathionine + H2O <=> L-Homocysteine + Ammonia + Pyruvate (R01286, EC 4.4.1.13). Catalysed by kynurenine---oxoglutarate transaminase / cysteine-S-conjugate beta-lyase / glutamine---phenylpyruvate transaminase: 127706716, 127729979.
* L-Homocysteine => L-Methionine. 5-Methyltetrahydrofolate + L-Homocysteine <=> Tetrahydrofolate + L-Methionine (R00946, EC 2.1.1.13). Catalysed by 5-methyltetrahydrofolate--homocysteine methyltransferase: 127738073.
* L-Cystathionine <=> L-Cysteine. L-Cystathionine + H2O <=> L-Cysteine + Ammonia + 2-Oxobutanoate (R01001, EC 4.4.1.1). Catalysed by cystathionine gamma-lyase: 127725904.
* O-Acetyl-L-serine + Hydrogen sulfide => L-Cysteine. O-Acetyl-L-serine + Hydrogen sulfide <=> L-Cysteine + Acetate (R00897, EC 2.5.1.47). Catalysed by cysteine synthase: 127739222.
* L-Homocysteine => L-Methionine. Betaine + L-Homocysteine <=> N,N-Dimethylglycine + L-Methionine (R02821, EC 2.1.1.5). Catalysed by betaine-homocysteine S-methyltransferase: 127736458.
* L-Homocysteine => L-Methionine. S-Methyl-L-methionine + L-Homocysteine <=> 2 L-Methionine (R11063, EC 2.1.1.10). Catalysed by homocysteine S-methyltransferase: 127698235.
* 2-Oxobutanoate <=> (S)-2-Aminobutanoate. (S)-2-Aminobutanoate + 2-Oxoglutarate <=> 2-Oxobutanoate + L-Glutamate (R10991, EC 2.6.1.42). Catalysed by branched-chain amino acid aminotransferase: 127707003.
* (S)-2-Aminobutanoate => gamma-L-Glutamyl-L-2-aminobutyrate. ATP + L-Glutamate + (S)-2-Aminobutanoate <=> ADP + Orthophosphate + gamma-L-Glutamyl-L-2-aminobutyrate (R10993, EC 6.3.2.2). Catalysed by glutamate---cysteine ligase catalytic subunit: 127715761; glutamate---cysteine ligase regulatory subunit: 127729496.
* gamma-L-Glutamyl-L-2-aminobutyrate => Ophthalmate. ATP + gamma-L-Glutamyl-L-2-aminobutyrate + Glycine <=> ADP + Orthophosphate + Ophthalmate (R10994, EC 6.3.2.3). Catalysed by glutathione synthase: 127702629.
* 2-Oxobutanoate <=> (S)-2-Aminobutanoate. L-Alanine + 2-Oxobutanoate <=> Pyruvate + (S)-2-Aminobutanoate (R10992, EC 2.6.1.44). Catalysed by alanine-glyoxylate transaminase / (R)-3-amino-2-methylpropionate-pyruvate transaminase: 127702387.
* L-Cysteine <=> Pyruvate. L-Cysteine + H2O <=> Hydrogen sulfide + Pyruvate + Ammonia (R00782, EC 4.4.1.1, 4.4.1.13). Catalysed by kynurenine---oxoglutarate transaminase / cysteine-S-conjugate beta-lyase / glutamine---phenylpyruvate transaminase: 127706716, 127729979; cystathionine gamma-lyase: 127725904.
* L-Cysteine => 3-Sulfino-L-alanine. L-Cysteine + Oxygen <=> 3-Sulfino-L-alanine (R00893, EC 1.13.11.20). Catalysed by cysteine dioxygenase: 127731754.
* 3-Sulfino-L-alanine => 3-Sulfinylpyruvate. 3-Sulfino-L-alanine + 2-Oxoglutarate <=> 3-Sulfinylpyruvate + L-Glutamate (R02619, EC 2.6.1.1). Catalysed by aspartate aminotransferase, cytoplasmic: 127733147; aspartate aminotransferase, mitochondrial: 127700478.
* Mercaptopyruvate => Pyruvate. Mercaptopyruvate + Thioredoxin <=> Hydrogen sulfide + Pyruvate + Thioredoxin disulfide (R03105, EC 2.8.1.2). Catalysed by thiosulfate/3-mercaptopyruvate sulfurtransferase: 127709251.
* L-Cysteine <=> Mercaptopyruvate. L-Cysteine + 2-Oxoglutarate <=> Mercaptopyruvate + Glutamate (R00896, EC 2.6.1.1). Catalysed by aspartate aminotransferase, cytoplasmic: 127733147; aspartate aminotransferase, mitochondrial: 127700478.
* L-Cysteate <=> 3-Sulfopyruvate. L-Cysteate + 2-Oxoglutarate <=> 3-Sulfopyruvate + L-Glutamate (R02433, EC 2.6.1.1). Catalysed by aspartate aminotransferase, cytoplasmic: 127733147; aspartate aminotransferase, mitochondrial: 127700478.
* D-Cysteine => Pyruvate. D-Cysteine + H2O <=> Hydrogen sulfide + Ammonia + Pyruvate (R01874, EC 4.4.1.15). Catalysed by D-cysteine desulfhydrase: 127737077, 127737078, 127737080, 127738537.
* L-Cystine => Thiocysteine. L-Cystine + H2O <=> Pyruvate + Ammonia + Thiocysteine (R02408, EC 4.4.1.1, 4.4.1.13). Catalysed by kynurenine---oxoglutarate transaminase / cysteine-S-conjugate beta-lyase / glutamine---phenylpyruvate transaminase: 127706716, 127729979; cystathionine gamma-lyase: 127725904.
* L-Serine => Dehydroalanine. L-Serine <=> Dehydroalanine + H2O (R00590, EC 4.3.1.17). Catalysed by L-serine/L-threonine ammonia-lyase: 127736676.
* O-Phospho-L-serine <=> 3-Phosphonooxypyruvate. O-Phospho-L-serine + 2-Oxoglutarate <=> 3-Phosphonooxypyruvate + L-Glutamate (R04173, EC 2.6.1.52). Catalysed by phosphoserine aminotransferase: 127699825.
* 3-Phosphonooxypyruvate <=> 3-Phospho-D-glycerate. 3-Phospho-D-glycerate + NAD+ <=> 3-Phosphonooxypyruvate + NADH + H+ (R01513, EC 1.1.1.95). Catalysed by D-3-phosphoglycerate dehydrogenase / 2-oxoglutarate reductase: 127731211.
* O-Phospho-L-serine => L-Cysteine. O-Phospho-L-serine + Hydrogen sulfide <=> L-Cysteine + Orthophosphate (R07274, EC 2.5.1.47). Catalysed by cysteine synthase: 127739222.
* (2R)-3-Sulfolactate <=> 3-Sulfopyruvate. (2R)-3-Sulfolactate + NAD+ <=> 3-Sulfopyruvate + NADH + H+ (R07136, EC 1.1.1.37). Catalysed by malate dehydrogenase: 127698818; malate dehydrogenase: 127710829, 127712698.

This pathway is Cysteine and methionine metabolism - Mytilus californianus (California mussel).
KEGG pathway mcaf00270
Class: Metabolism > Amino acid metabolism

[Modules complete in this genome]
* Methionine degradation (M00035)
* Cysteine biosynthesis, homocysteine + serine => cysteine (M00338)
